# Propanoate metabolism - Sporosarcina ureae
KEGG pathway sure00640
Organism: Sporosarcina ureae (Prokaryotes > Bacteria > Bacilli > Sporosarcina)
The steps and any description are KEGG's general ones. This genome's genes are matched to them by orthology.
Only part of this genome's gene assignments is listed here.
Class: Metabolism > Carbohydrate metabolism

Reactions:
  Propanoyl-CoA <=> Propenoyl-CoA. Electron-transferring flavoprotein + Propanoyl-CoA <=> Reduced electron-transferring flavoprotein + Propenoyl-CoA (R04432, EC 1.3.8.1). Catalysed by butyryl-CoA dehydrogenase: SporoP32a_12035.
  Propanoyl-CoA => (S)-Methylmalonyl-CoA. ATP + Propanoyl-CoA + HCO3- <=> ADP + Orthophosphate + (S)-Methylmalonyl-CoA (R01859, EC 6.4.1.3). Catalysed by propionyl-CoA carboxylase beta subunit: SporoP32a_00545.
  (R)-Methylmalonyl-CoA <=> Succinyl-CoA (R00833, EC 5.4.99.2). Catalysed by methylmalonyl-CoA mutase: SporoP32a_00520, SporoP32a_00525.
  Oxaloacetate + Propanoyl-CoA <=> 2-Methylcitrate. 2-Methylcitrate + CoA <=> Propanoyl-CoA + Oxaloacetate + H2O (R00931, EC 2.3.3.5). Catalysed by 2-methylcitrate synthase: SporoP32a_02875.
  (2S,3R)-3-Hydroxybutane-1,2,3-tricarboxylate <=> Succinate. (2S,3R)-3-Hydroxybutane-1,2,3-tricarboxylate <=> Pyruvate + Succinate (R00409, EC 4.1.3.30). Catalysed by isocitrate/methylisocitrate lyase: SporoP32a_13215.
  Propanoyl-CoA <=> Propionyladenylate. Propionyladenylate + CoA <=> AMP + Propanoyl-CoA (R00926, EC 6.2.1.1). Catalysed by acetyl-CoA synthetase: SporoP32a_02440, SporoP32a_02985.
  Propionyladenylate <=> Propanoate. ATP + Propanoate <=> Diphosphate + Propionyladenylate (R01354, EC 6.2.1.1). Catalysed by acetyl-CoA synthetase: SporoP32a_02440, SporoP32a_02985.
  Propanoate <=> Propanoyl-CoA. ATP + Propanoate + CoA <=> ADP + Orthophosphate + Propanoyl-CoA (R00920, EC 6.2.1.13). Catalysed by acetate---CoA ligase (ADP-forming): SporoP32a_00930.
  Propanoyl phosphate <=> Propanoyl-CoA. Propanoyl-CoA + Orthophosphate <=> Propanoyl phosphate + CoA (R00921, EC 2.3.1.8). Catalysed by phosphate acetyltransferase: eutD (SporoP32a_11910); putative phosphotransacetylase: SporoP32a_08880.
  Thiamin diphosphate + 2-Oxobutanoate => 2-(alpha-Hydroxypropyl)thiamine diphosphate. 2-Oxobutanoate + Thiamin diphosphate <=> 2-(alpha-Hydroxypropyl)thiamine diphosphate + CO2 (R10996, EC 1.2.4.4). Catalysed by 2-oxoisovalerate dehydrogenase E1 component subunit alpha: SporoP32a_00505; 2-oxoisovalerate dehydrogenase E1 component subunit beta: SporoP32a_00510.
  2-(alpha-Hydroxypropyl)thiamine diphosphate + Enzyme N6-(lipoyl)lysine <=> Enzyme N6-(S-propyldihydrolipoyl)lysine + Thiamin diphosphate (R10997, EC 1.2.4.4). Catalysed by 2-oxoisovalerate dehydrogenase E1 component subunit alpha: SporoP32a_00505; 2-oxoisovalerate dehydrogenase E1 component subunit beta: SporoP32a_00510.
  Enzyme N6-(dihydrolipoyl)lysine => Enzyme N6-(lipoyl)lysine. Enzyme N6-(dihydrolipoyl)lysine + NAD+ <=> Enzyme N6-(lipoyl)lysine + NADH + H+ (R07618, EC 1.8.1.4). Catalysed by dihydrolipoyl dehydrogenase: SporoP32a_00500, SporoP32a_14210.
  Propenoyl-CoA => Propanoyl-CoA. Propanoyl-CoA + NADP+ <=> Propenoyl-CoA + NADPH + H+ (R00919, EC 1.3.1.-). Catalysed by acrylyl-CoA reductase (NADPH): SporoP32a_07885.
  Acetyl-CoA => Malonyl-CoA. ATP + Acetyl-CoA + HCO3- <=> ADP + Orthophosphate + Malonyl-CoA (R00742, EC 6.4.1.2). Catalysed by acetyl-CoA carboxylase biotin carboxyl carrier protein: SporoP32a_02430.
  Succinate <=> Succinyl-CoA. ATP + Succinate + CoA <=> ADP + Orthophosphate + Succinyl-CoA (R00405, EC 6.2.1.5). Catalysed by succinyl-CoA synthetase alpha subunit: SporoP32a_14820; succinyl-CoA synthetase beta subunit: sucC (SporoP32a_14815).
  Glycerone phosphate => Methylglyoxal. Glycerone phosphate <=> Methylglyoxal + Orthophosphate (R01016, EC 4.2.3.3). Catalysed by methylglyoxal synthase: SporoP32a_05455.
  (S)-Lactaldehyde <=> Methylglyoxal. (S)-Lactaldehyde + NADP+ <=> Methylglyoxal + NADPH + H+ (R02260, EC 1.1.1.283). Catalysed by methylglyoxal/glyoxal reductase: SporoP32a_05520.
